A KEGG organism pathway
Organism: Anaerocolumna sedimenticola (Prokaryotes > Bacteria > Clostridia > Anaerocolumna)
Projected from a reference pathway through KEGG orthologs, so not all of it need apply to this organism.

## Reaction sequence 1
1. L-Serine => O-Acetyl-L-serine. L-Serine + Acetyl-CoA <=> O-Acetyl-L-serine + CoA (R00586, EC 2.3.1.30). Catalysed by serine O-acetyltransferase: cysE (Ana3638_09650).
2. O-Acetyl-L-serine + Hydrogen sulfide => L-Cysteine. O-Acetyl-L-serine + Hydrogen sulfide <=> L-Cysteine + Acetate (R00897, EC 2.5.1.47). Catalysed by cysteine synthase: cysK (Ana3638_04095).

## Further reactions
Sulfate <=> Adenylyl sulfate. ATP + Sulfate <=> Diphosphate + Adenylyl sulfate (R00529, EC 2.7.7.4). Catalysed by sulfate adenylyltransferase subunit 1: Ana3638_18035.
Sulfite <=> Hydrogen sulfide. Hydrogen sulfide + 3 NADP+ + 3 H2O <=> Sulfite + 3 NADPH + 3 H+ (R00858, EC 1.8.1.2). Catalysed by anaerobic sulfite reductase subunit C: asrC (Ana3638_22580); anaerobic sulfite reductase subunit A: asrA (Ana3638_22590); anaerobic sulfite reductase subunit B: asrB (Ana3638_22585).
Sulfite <=> Hydrogen sulfide. Hydrogen sulfide + 6 Oxidized ferredoxin + 3 H2O <=> Sulfite + 6 Reduced ferredoxin + 6 H+ (R00859, EC 1.8.7.1). Catalysed by sulfite reductase (ferredoxin): Ana3638_21715.
Adenylyl sulfate <=> Sulfite. AMP + Sulfite + FAD <=> Adenylyl sulfate + FADH2 (R08553, EC 1.8.99.2). Catalysed by adenylylsulfate reductase, subunit B: Ana3638_18045.
3'-Phosphoadenylyl sulfate => Adenylyl sulfate. 3'-Phosphoadenylyl sulfate + H2O <=> Adenylyl sulfate + Orthophosphate (R00508, EC 3.1.3.7). Catalysed by bifunctional oligoribonuclease and PAP phosphatase NrnA: Ana3638_16180.
Sulfite <=> Hydrogen sulfide. Sulfite + 3 NADH + 3 H+ <=> Hydrogen sulfide + 3 NAD+ + 3 H2O (R10146). Catalysed by anaerobic sulfite reductase subunit C: asrC; anaerobic sulfite reductase subunit A: asrA; anaerobic sulfite reductase subunit B: asrB.
O-Succinyl-L-homoserine + Hydrogen sulfide => Succinate + L-Homocysteine. O-Succinyl-L-homoserine + Hydrogen sulfide <=> L-Homocysteine + Succinate (R01288, EC 2.5.1.48). Catalysed by cystathionine gamma-synthase: Ana3638_20645.
L-Homoserine => O-Succinyl-L-homoserine. Succinyl-CoA + L-Homoserine <=> CoA + O-Succinyl-L-homoserine (R01777, EC 2.3.1.46). Catalysed by homoserine O-succinyltransferase/O-acetyltransferase: metA (Ana3638_15405).

## Other genes on the map
Ana3638_18070: sulfate ABC transporter substrate-binding protein [K23163]
cysT (Ana3638_18065): sulfate ABC transporter permease subunit CysT [K02046]
cysW (Ana3638_18060): sulfate ABC transporter permease subunit CysW [K02047]
Ana3638_03650: aliphatic sulfonate ABC transporter substrate-binding protein [K15553]
Ana3638_03660: ABC transporter permease subunit [K15554]
Ana3638_03655: ATP-binding cassette domain-containing protein [K15555; EC 7.6.2.14]

## Compounds on the reference map, across all species
Acetate; Succinate; 3'-Phosphoadenylyl sulfate; Adenosine 3',5'-bisphosphate; Sulfate; L-Serine; Acetaldehyde; Sulfur; Sulfite; L-Cysteine; L-Homocysteine; Adenylyl sulfate; Taurine; L-Homoserine; Hydrogen sulfide; Thiosulfate; Methanethiol; Dimethyl sulfide; O-Acetyl-L-serine; O-Succinyl-L-homoserine; Trithionate; Tetrathionate; 2-(Methylthio)ethanesulfonate; S,S-Dimethyl-beta-propiothetin; 3-(Methylthio)propanoate; Dimethyl sulfone; Dimethyl sulfoxide; Methanesulfonic acid; Alkanesulfonate; S-Sulfanylglutathione; Polysulfide; 3-(Methylthio)propanoyl-CoA; 3-(Methylthio)acryloyl-CoA; Protein-trisulfide

Name of this pathway: Sulfur metabolism - Anaerocolumna sedimenticola
KEGG pathway anr00920
Class: Metabolism > Energy metabolism

Sulfur is an essential element for life and the metabolism of organic sulfur compounds plays an important role in the global sulfur cycle. Sulfur occurs in various oxidation states ranging from +6 in sulfate to -2 in sulfide (H2S). Sulfate reduction can occur in both an energy consuming assimilatory pathway and an energy producing dissimilatory pathway. The assimilatory pathway, which is found in a wide range of organisms, produces reduced sulfur compounds for the biosynthesis of S-containing amino acids and does not lead to direct excretion of sulfide. In the dissimilatory pathway, which is restricted to obligatory anaerobic bacterial and archaeal lineages, sulfate (or sulfur) is the terminal electron acceptor of the respiratory chain producing large quantities of inorganic sulfide. Both pathways start from the activation of sulfate by reaction with ATP to form adenylyl sulfate (APS). In the assimilatory pathway APS is converted to 3'-phosphoadenylyl sulfate (PAPS) and then reduced to sulfite, and sulfite is further reduced to sulfide by the assimilatory sulfite reductase. In the dissimilatory pathway APS is directly reduced to sulfite, and sulfite is further reduced to sulfide by the dissimilatory sulfite reductase. The capacity for oxidation of sulfur is quite widespread among bacteria and archaea, comprising phototrophs and chemolithoautotrophs. The SOX (sulfur-oxidation) system is a well-known sulfur oxidation pathway and is found in both photosynthetic and non-photosynthetic sulfur-oxidizing bacteria. Green sulfur bacteria and purple sulfur bacteria carry out anoxygenic photosynthesis with reduced sulfur compounds such as sulfide and elemental sulfur, as well as thiosulfate (in some species with the SOX system), as the electron donor for photoautotrophic growth. In some chemolithoautotrophic sulfur oxidizers (such as Thiobacillus denitrificans), it has been suggested that dissimilatory sulfur reduction enzymes operate in the reverse direction, forming a sulfur oxidation pathway from sulfite to APS and then to sulfate.

## Modules complete in this genome
Cysteine biosynthesis, serine => cysteine (M00021)

## Related pathways
Glycine, serine and threonine metabolism; Cysteine and methionine metabolism; Methane metabolism
